A KEGG organism pathway
Organism: Neisseria sicca (Prokaryotes > Bacteria > Betaproteobacteria > Neisseria)
The steps and any description are KEGG's general ones. This genome's genes are matched to them by orthology.

[Reaction sequence 1]
1) Pantothenate => D-4'-Phosphopantothenate. ATP + Pantothenate <=> ADP + D-4'-Phosphopantothenate (R03018, EC 2.7.1.33). Catalysed by biotin---[acetyl-CoA-carboxylase] ligase / type III pantothenate kinase: J7445_08670.
2) D-4'-Phosphopantothenate => (R)-4'-Phosphopantothenoyl-L-cysteine. CTP + D-4'-Phosphopantothenate + L-Cysteine <=> CMP + Diphosphate + (R)-4'-Phosphopantothenoyl-L-cysteine (R04231, EC 6.3.2.5). Catalysed by phosphopantothenoylcysteine decarboxylase / phosphopantothenate---cysteine ligase: coaBC (J7445_00295).
3) (R)-4'-Phosphopantothenoyl-L-cysteine => Pantetheine 4'-phosphate. (R)-4'-Phosphopantothenoyl-L-cysteine <=> Pantetheine 4'-phosphate + CO2 (R03269, EC 4.1.1.36). Catalysed by phosphopantothenoylcysteine decarboxylase / phosphopantothenate---cysteine ligase: coaBC.
4) Pantetheine 4'-phosphate <=> Dephospho-CoA. ATP + Pantetheine 4'-phosphate <=> Diphosphate + Dephospho-CoA (R03035, EC 2.7.7.3). Catalysed by pantetheine-phosphate adenylyltransferase: coaD (J7445_11205).
5) Dephospho-CoA => CoA. ATP + Dephospho-CoA <=> ADP + CoA (R00130, EC 2.7.1.24). Catalysed by dephospho-CoA kinase: J7445_00215.

[Reaction sequence 2 (genes listed for only part of it)]
1) L-Valine <=> 3-Methyl-2-oxobutanoic acid. L-Valine + 2-Oxoglutarate <=> 3-Methyl-2-oxobutanoic acid + L-Glutamate (R01214, EC 2.6.1.42). Catalysed by branched-chain amino acid aminotransferase: ilvE (J7445_00535).
2) 3-Methyl-2-oxobutanoic acid => 2-Dehydropantoate. 5,10-Methylenetetrahydrofolate + 3-Methyl-2-oxobutanoic acid + H2O <=> Tetrahydrofolate + 2-Dehydropantoate (R01226, EC 2.1.2.11). Catalysed by 3-methyl-2-oxobutanoate hydroxymethyltransferase: panB (J7445_03190).
3) 2-Dehydropantoate <=> (R)-Pantoate. Reaction R02472. No gene is listed for this step.
4) New starting compound: L-Aspartate => beta-Alanine. L-Aspartate <=> beta-Alanine + CO2 (R00489, EC 4.1.1.11). Catalysed by aspartate 1-decarboxylase: panD (J7445_00480).
5) (R)-Pantoate + beta-Alanine => Pantothenate. ATP + (R)-Pantoate + beta-Alanine <=> AMP + Diphosphate + Pantothenate (R02473, EC 6.3.2.1). Catalysed by pantoate--beta-alanine ligase: J7445_03195.

[Further reactions]
3-Aminopropanal => beta-Alanine. 3-Aminopropanal + NAD+ + H2O <=> beta-Alanine + NADH + H+ (R00904, EC 1.2.1.3). Catalysed by aldehyde dehydrogenase (NAD+): J7445_01110.
CoA + Apo-[acyl-carrier protein] => Acyl-carrier protein + Adenosine 3',5'-bisphosphate. CoA + Apo-[acyl-carrier protein] <=> Adenosine 3',5'-bisphosphate + Acyl-carrier protein (R01625, EC 2.7.8.7). Catalysed by holo-[acyl-carrier protein] synthase: J7445_08145.
Pyruvate => (S)-2-Acetolactate. (S)-2-Acetolactate + CO2 <=> 2 Pyruvate (R00226, EC 2.2.1.6). Catalysed by acetolactate synthase I/II/III large subunit: ilvB (J7445_08255); acetolactate synthase I/III small subunit: ilvN (J7445_08260).
(S)-2-Acetolactate => (R)-2,3-Dihydroxy-3-methylbutanoate. (R)-2,3-Dihydroxy-3-methylbutanoate + NADP+ <=> (S)-2-Acetolactate + NADPH + H+ (R04439, EC 1.1.1.86). Catalysed by ketol-acid reductoisomerase: ilvC (J7445_08270).
(R)-2,3-Dihydroxy-3-methylbutanoate => 3-Methyl-2-oxobutanoic acid. (R)-2,3-Dihydroxy-3-methylbutanoate <=> 3-Methyl-2-oxobutanoic acid + H2O (R04441, EC 4.2.1.9). Catalysed by dihydroxy-acid dehydratase: ilvD (J7445_04280).
Pantetheine => Pantetheine 4'-phosphate. ATP + Pantetheine <=> ADP + Pantetheine 4'-phosphate (R02971, EC 2.7.1.33). Catalysed by biotin---[acetyl-CoA-carboxylase] ligase / type III pantothenate kinase: J7445_08670.
N-((R)-Pantothenoyl)-L-cysteine => (R)-4'-Phosphopantothenoyl-L-cysteine. ATP + N-((R)-Pantothenoyl)-L-cysteine <=> ADP + (R)-4'-Phosphopantothenoyl-L-cysteine (R04391, EC 2.7.1.33). Catalysed by biotin---[acetyl-CoA-carboxylase] ligase / type III pantothenate kinase: J7445_08670.

The pathway described above: Pantothenate and CoA biosynthesis - Neisseria sicca
KEGG pathway nsc00770
Class: Metabolism > Metabolism of cofactors and vitamins

[Modules complete in this genome]
Valine/isoleucine biosynthesis, pyruvate => valine / 2-oxobutanoate => isoleucine (M00019)
Coenzyme A biosynthesis, pantothenate => CoA (M00120)
